RNA processing > pre-mRNA splicing > U2-type-intron-specific major spliceosome > U2 small nuclear ribonucleoprotein particle (snRNP) > protein factor (U2B)
Sorghum bicolor, MapMan bin assignment (PLAZA 5.0)

Identifier: 16.2.1.2.2
Parent bin: RNA processing > pre-mRNA splicing > U2-type-intron-specific major spliceosome > U2 small nuclear ribonucleoprotein particle (snRNP)

Genes assigned to this bin (1):
- LOC8081113 (U2 small nuclear ribonucleoprotein B'')
